Type III secretion system in Bacteriovorax stolpii DSM 12778

Genome GCF_002872415.1 (Bdellovibrionota); 5 of 37 orthologous groups present.

- MltE, Lytic murein transglycosylase or regulatory protein (may contain LysM/invasin domain), includes type III secretion system proteins IagB/IpgF/YsaH (COG0741): C0V70_RS02125 (WP_102242216.1, 525 aa), C0V70_RS04685 (WP_102242711.1, 231 aa), C0V70_RS10675 (WP_102243848.1, 279 aa), C0V70_RS16975 (WP_102245058.1, 183 aa), C0V70_RS17115 (WP_102245083.1, 257 aa), C0V70_RS17305 (WP_102245118.1, 698 aa), C0V70_RS18660 (WP_102245378.1, 667 aa)
- SctL, Flagellar biosynthesis/Type III secretion system stator protein FliH/YscL/OrgB/HrpE, SctL family (COG1317): C0V70_RS02445 (WP_102242276.1, 267 aa)
- SctN, Flagellar biosynthesis/Type III secretion system ATPase FliI/YscN/InvC/EscN, SctN family (COG1157): C0V70_RS02450 (WP_102242277.1, 449 aa)
- SctQ, Flagellar biosynthesis/Type III secretion system protein FliN/YscQ/SpaO/HrcQ, SctQ family (COG1886): C0V70_RS15330 (WP_102244746.1, 110 aa)
- YopM, Type III secretion system effector YopM, contains leucine-rich repeats (COG4886): C0V70_RS10200 (WP_102243760.1, 196 aa)
Not found in this genome: FlgN (COG3418), LcrH (COG6021), LcrQ (COG6030), SctA (COG6009), SctB (COG6010), SctD (COG6011), SctE (COG5613), SctF (COG6012), SctG (COG3126), SctI (COG6013), SctJ (COG4669), SctK (COG6014), SctO (COG6015), SctP (COG6016), SctR (COG4790), SctS (COG4794), SctT (COG4791), SctU (COG4792), SctV (COG4789), SctW (COG6017), SycN (COG6023), TyeA (COG6024), YlqH (COG2257), YopE (COG6025), YopH (COG5599), YopP (COG6026), YopR (COG6028), YopT (COG6029), YscB (COG6020), YscE (COG6019), YscG (COG6018), YscX (COG6022)
